Phenylalanine metabolism in Corynebacterium neomassiliense
Subsystem of 2079482.3 (emmamglass/ProbioticsAndWomensHealth), a genome-scale metabolic model of Corynebacterium neomassiliense. It holds 17 reactions and 28 genes.
The model file names no subsystems; reactions are grouped by the subsystem or pathway that their identifiers have in BiGG, VMH, KEGG or MetaCyc, so a group may be only a fragment of its pathway.
Identifiers like cter:A606_00890 are KEGG genes, often of other species, which seem to stand in for this genome's matching genes.

1. 2-phenylacetamide amidohydrolase, EC 3.5.1.4
   2-Phenylacetamide + H2O + H+ ⇌ PACT + NH3  (cytosol)
   Genes: cter:A606_00890 or rhs:A3Q41_04741 or cgy:CGLY_10605 or cva:CVAR_1317 or lagg:B0E33_10030 or tpr:Tpau_0680

2. Phenylacetate-Coa Ligase, EC 6.2.1.30
   ATP + CoA + PACT → PPi + AMP + 2 H+ + Phenylacetyl-CoA  (cytosol)
   Genes: dwd:DSCW_47150

3. phenylacetyl-CoA:quinone oxidoreductase, EC 1.17.5.1
   Phenylacetyl-CoA + H2O + 2 Chinone ⇌ Phenylglyoxylyl-CoA + 2 Quinol  (cytosol)
   Genes: shd:SUTH_01621

4. phenylglyoxylyl-CoA hydrolase, EC 3.1.2.25
   H2O + Phenylglyoxylyl-CoA → Benzoylformate + CoA + H+  (cytosol)
   Genes: shd:SUTH_01621

5. Phenylglyoxylate:Nad+ Oxidoreductase (Coa Benzoylating), EC 1.2.1.58
   NAD + CoA + Benzoylformate ⇌ Benzoyl-CoA + NADH + CO2  (cytosol)
   Genes: aza:AZKH_2898

6. Phenylacetyl-Coa:Oxygen Oxidoreductase (1,2-Epoxidizing), EC 1.14.13.149
   NADPH + O2 + H+ + Phenylacetyl-CoA → H2O + NADP + 2-(1,2-Epoxy-1,2-dihydrophenyl)acetyl-CoA  (cytosol)
   Genes: ntd:EGO55_04920

7. Phenylethylalcohol:NAD+ oxidoreductase, EC 1.1.1.1, 1.1.1.90
   alpha-Tolualdehyde + NADH + H+ ⇌ 2-phenylethanol + NAD  (cytosol)
   Genes: cter:A606_06785

8. N-Benzoylglycine amidohydrolase, EC 3.5.1.32
   Hippurate + H2O ⇌ Glycine + Benzoate  (cytosol)
   Genes: alf:CFBP5473_19320 or ppuu:PputUW4_02205 or reh:H16_B0605 or vbo:CKY39_16840

9. 3-oxo-5,6-dehydrosuberyl-CoA thiolase, EC 2.3.1.16
   (5Z)-7-carboxy-3-oxohept-5-enoyl-CoA + CoA ⇌ 5-Carboxy-2-pentenoyl-CoA + Acetyl-CoA  (cytosol)
   Genes: cva:CVAR_1935

10. 2,3-Dehydroadipyl-Coa Hydratase, EC 4.2.1.17
   (3S)-3-Hydroxyadipyl-CoA ⇌ H2O + 5-Carboxy-2-pentenoyl-CoA  (cytosol)
   Genes: cter:A606_08145 or cter:A606_02850 or cva:CVAR_0287 or dex:HWD60_13890 or cva:CVAR_3049

11. 2-(1,2-Epoxy-1,2-Dihydrophenyl)Acetyl-Coa Isomerase, EC 5.3.3.18
   2-Oxepin-2(3H)-ylideneacetyl-CoA → 2-(1,2-Epoxy-1,2-dihydrophenyl)acetyl-CoA  (cytosol)
   Genes: cva:CVAR_1935

12. 2-oxopent-4-enoate hydratase, EC 4.2.1.80
   Oxopent-4-enoate + H2O ⇌ 4-Hydroxy-2-oxovalerate  (cytosol)
   Genes: ebw:BWG_0239

13. 3-Hydroxyadipyl-Coa Dehydrogenase, EC 1.1.1.157, 1.1.1.35
   NAD + (3S)-3-Hydroxyadipyl-CoA ⇌ 3-Oxoadipyl-CoA + NADH + H+  (cytosol)
   Genes: cva:CVAR_1037 or cva:CVAR_0287 or cva:CVAR_1045

14. Phenylalanine Transaminase, EC 2.6.1.1, 2.6.1.5, 2.6.1.57
   L-Glutamate + Phenylpyruvate ⇌ 2-Oxoglutarate + L-Phenylalanine  (cytosol)
   Genes: cva:CVAR_2566 or cva:CVAR_1201

15. Phenylpropanoate:NAD+ delta2-oxidoreductase, EC 1.3.1.31
   (E)-Cinnamate + NADH + H+ ⇌ Phenylpropanoate + NAD  (cytosol)
   Genes: cga:Celgi_2720

16. 3-phenylpropanoate,NADH:oxygen oxidoreductase (2,3-hydroxylating), EC 1.14.12.19
   NADH + O2 + H+ + Phenylpropanoate → cis-3-(3-carboxyethyl)-3,5-cyclohexadiene-1,2-diol + NAD  (cytosol)
   Genes: cva:CVAR_0135

17. trans-Cinnamate,NADH:oxygen oxidoreductase (2,3-hydroxylating), EC 1.14.12.19
   NADH + O2 + H+ + (E)-Cinnamate → cis-3-(3-Carboxyethenyl)-3,5-cyclohexadiene-1,2-diol + NAD  (cytosol)
   Genes: cva:CVAR_0135

Genes: cter:A606_00890, rhs:A3Q41_04741, cgy:CGLY_10605, cva:CVAR_1317, lagg:B0E33_10030, tpr:Tpau_0680, cter:A606_06785, alf:CFBP5473_19320, ppuu:PputUW4_02205, reh:H16_B0605, vbo:CKY39_16840, cva:CVAR_1935, cter:A606_08145, cter:A606_02850, cva:CVAR_0287, dex:HWD60_13890, cva:CVAR_3049, shd:SUTH_01621, ebw:BWG_0239, cva:CVAR_1037, cva:CVAR_1045, cva:CVAR_2566, cva:CVAR_1201, cga:Celgi_2720, ntd:EGO55_04920, dwd:DSCW_47150, cva:CVAR_0135, aza:AZKH_2898